One subsystem of EMBL GEMs Pseudoalteromonas denitrificans DSM 6059, a genome-scale metabolic model of Pseudoalteromonas denitrificans DSM 6059: 10 reactions and 12 genes.
The model file names no subsystems; reactions are grouped by the subsystem or pathway that their identifiers have in BiGG, VMH, KEGG or MetaCyc, so a group may be only a fragment of its pathway.

reaction | equation | compartment | EC | gene rule | PMID
Alkaline phosphatase  Dihydroneopterin | 2-Amino-4-hydroxy-6-(erythro-1,2,3-trihydroxypropyl)dihydropteridine triphosphate + 3 H2O → Dihydroneopterin + 2 H+ + 3 Phosphate | cytosol | 3.1.3.1 | WP_091981225.1 or WP_091989918.1 | -
Folate reductase | NADPH + Folate → 7,8-Dihydrofolate + NADP+ | cytosol | 1.5.1.3 | WP_091979121.1 | -
Glycolaldehyde dehydrogenase | Glycolaldehyde + H2O + NAD+ → Glycolate + 2 H+ + NADH | cytosol | 1.2.1.21 | - | -
Aminomethyltransferase | 5-Formyltetrahydrofolate + H+ → H2O + 5,10-Methenyltetrahydrofolate | cytosol | 2.1.2.10 | WP_091984166.1 | -
Methenyltetrahydrofolate cyclohydrolase | H2O + 5,10-Methenyltetrahydrofolate ⇌ 10-Formyltetrahydrofolate + H+ | cytosol | 3.5.4.9 | WP_091980856.1 or WP_091988691.1 | -
Formyltetrahydrofolate deformylase | 10-Formyltetrahydrofolate + H2O → Formate + H+ + 5,6,7,8-Tetrahydrofolate | cytosol | 3.5.1.10 | WP_091979017.1 | -
Formate-tetrahydrofolate ligase | ATP + Formate + 5,6,7,8-Tetrahydrofolate → 10-Formyltetrahydrofolate + ADP + Phosphate | cytosol | 6.3.4.3 | WP_091980856.1 | -
Glycine Cleavage System | Glycine + NAD+ + 5,6,7,8-Tetrahydrofolate → CO2 + 5,10-Methylenetetrahydrofolate + NADH + Ammonium | cytosol | 2.1.2.10 | WP_091982787.1 and WP_091991721.1 and WP_091991723.1 and WP_091991725.1 | -
Methylenetetrahydrofolate dehydrogenase (NADP) | 5,10-Methylenetetrahydrofolate + NADP+ ⇌ 5,10-Methenyltetrahydrofolate + NADPH | cytosol | 1.5.1.5 | WP_091988691.1 | -
Tetrahydrofolate aminomethyltransferase | H2O + 5,10-Methenyltetrahydrofolate → 5-Formyltetrahydrofolate + H+ | cytosol | 2.1.2.10 | WP_091978840.1 | -

Genes: WP_091981225.1, WP_091989918.1, WP_091979121.1, WP_091984166.1, WP_091979017.1, WP_091980856.1, WP_091982787.1, WP_091991721.1, WP_091991723.1, WP_091991725.1, WP_091988691.1, WP_091978840.1

Subsystem: Folate Metabolism